Organism: Mus musculus (translated from human by orthology)
Evidence: text mining, prediction, high-throughput screens or automatic expansion of pathway diagrams; not curated as such by hand

Text-mined or predicted regulation:
Esr1 (Estrogen receptor) represses transcription of [this gene product] [ENCODE-proximal, GEREDB, HTRIdb, PAZAR, DoRothEA confidence D; PMID 10432218, 18414489]
Klf2 (Krueppel-like factor 2) represses transcription of [this gene product] [ExTRI, GEREDB; PMID 16049344, 20628425]
Ar (Androgen receptor) regulates transcription of [this gene product] [HTRIdb, RegNetwork, TRED, DoRothEA confidence D; PMID 20610535]
Gli2 (Transcription activator GLI2) induces transcription of [this gene product] [TFactS, DoRothEA confidence D; PMID 14691458]
Tbpl1 (TATA box-binding protein-like 1) induces transcription of [this gene product] [ExTRI; PMID 16291872]
Transcription factors without a cited paper, each regulates transcription of [this gene product]: Ccnt2, Chd2, Fosl1, Hdac2, Hmgn3, Junb, Jund, Mafk, Max, Myc, Smarca4, Smc3, Yy1 [ENCODE-distal]; Ctcf, Foxa1 [ENCODE-proximal, PAZAR, DoRothEA confidence D]; E2f1, Nfic, Smad1, Smad4 [RegNetwork, TRED, DoRothEA confidence D]; Elf3, Spib [ReMap, DoRothEA confidence D]; Ep300, Rad21 [ENCODE-distal, ENCODE-proximal]; Hnf4a, Tfap2c [PAZAR, DoRothEA confidence D]; Tal1 [ENCODE-distal, HOCOMOCO, PAZAR, DoRothEA confidence C]

Target: Edn1
Identifier: P22387
Protein name: Endothelin-1